Organism: Streptomyces capillispiralis. Proteins placed by automatic annotation (unreviewed entries).

Sub-pathway: L-homocysteine from S-adenosyl-L-homocysteine
Step 1 of 1: adenosylhomocysteinase (EC 3.13.2.1). Genes: ahcY (FHX78_114094, A0A561TJ08)
  S-adenosyl-L-homocysteine + H2O = L-homocysteine + adenosine [RHEA:21708]

Pathway: L-homocysteine biosynthesis (amino-acid biosynthesis) in Streptomyces capillispiralis.
